Pathway: Galactose metabolism - Lysobacter capsici
KEGG pathway lcp00052
Organism: Lysobacter capsici (Prokaryotes > Bacteria > other Gammaproteobacteria > Lysobacter)
Derived from the reference map by orthology, which does not show that the pathway is active here.
Class: Metabolism > Carbohydrate metabolism

## Galactonate degradation, De Ley-Doudoroff pathway, galactonate => glycerate-3P (module M00552, complete in this genome)
1. D-Galactonate => 2-Dehydro-3-deoxy-D-galactonate. D-Galactonate <=> 2-Dehydro-3-deoxy-D-galactonate + H2O (R03033, EC 4.2.1.6). Catalysed by galactonate dehydratase: dgoD (LC55x_2854).
2. 2-Dehydro-3-deoxy-D-galactonate => 2-Dehydro-3-deoxy-6-phospho-D-galactonate. ATP + 2-Dehydro-3-deoxy-D-galactonate <=> ADP + 2-Dehydro-3-deoxy-6-phospho-D-galactonate (R03387, EC 2.7.1.58). Catalysed by 2-dehydro-3-deoxygalactonokinase: LC55x_2852.
3. 2-Dehydro-3-deoxy-6-phospho-D-galactonate => D-Glyceraldehyde 3-phosphate. 2-Dehydro-3-deoxy-6-phospho-D-galactonate <=> Pyruvate + D-Glyceraldehyde 3-phosphate (R01064, EC 4.1.2.21). Catalysed by 2-dehydro-3-deoxyphosphogalactonate aldolase: LC55x_2855.
4. D-Glyceraldehyde 3-phosphate => 3-Phospho-D-glyceroyl phosphate. D-Glyceraldehyde 3-phosphate + Orthophosphate + NAD+ <=> 3-Phospho-D-glyceroyl phosphate + NADH + H+ (R01061, EC 1.2.1.12). Catalysed by glyceraldehyde 3-phosphate dehydrogenase (phosphorylating): gap (LC55x_1073).
5. 3-Phospho-D-glyceroyl phosphate => 3-Phospho-D-glycerate. ATP + 3-Phospho-D-glycerate <=> ADP + 3-Phospho-D-glyceroyl phosphate (R01512, EC 2.7.2.3). Catalysed by phosphoglycerate kinase: pgk (LC55x_1087).

## Further reactions
- D-Galactose <=> alpha-D-Galactose (R10619, EC 5.1.3.3). Catalysed by aldose 1-epimerase: LC55x_2848.
- D-Tagatose 6-phosphate <=> D-Tagatose 1,6-bisphosphate. D-Tagatose 6-phosphate + ATP <=> D-Tagatose 1,6-bisphosphate + ADP (R03236, EC 2.7.1.11). Catalysed by ATP-dependent phosphofructokinase / diphosphate-dependent phosphofructokinase: LC55x_0968.
- D-Tagatose 1,6-bisphosphate <=> Glycerone phosphate + D-Glyceraldehyde 3-phosphate (R01069, EC 4.1.2.40). Catalysed by D-tagatose-1,6-bisphosphate aldolase subunit GatZ/KbaZ: LC55x_1549.
- Lactose => alpha-D-Glucose + D-Galactose. Lactose + H2O <=> alpha-D-Glucose + D-Galactose (R01678, EC 3.2.1.23). Catalysed by beta-galactosidase: LC55x_2857.
- alpha-D-Glucose <=> alpha-D-Glucose 6-phosphate. ATP + alpha-D-Glucose <=> ADP + alpha-D-Glucose 6-phosphate (R01786, EC 2.7.1.2). Catalysed by glucokinase: LC55x_0187, glk (LC55x_2935), glk (LC55x_4853).
- Galactan => D-Galactose. Galactan + H2O <=> D-Galactose + Galactan (R01105, EC 3.2.1.23). Catalysed by beta-galactosidase: LC55x_2857.
- alpha-D-Galactosyl-(1->3)-1D-myo-inositol <=> D-Galactose + myo-Inositol. alpha-D-Galactosyl-(1->3)-1D-myo-inositol + H2O <=> myo-Inositol + D-Galactose (R01194, EC 3.2.1.22). Catalysed by alpha-galactosidase: LC55x_2847.
- Raffinose => Sucrose. Raffinose + H2O <=> D-Galactose + Sucrose (R01103, EC 3.2.1.22). Catalysed by alpha-galactosidase: LC55x_2847.
- Sucrose => D-Glucose + D-Fructose. Sucrose + H2O <=> D-Fructose + D-Glucose (R00801, EC 3.2.1.20). Catalysed by alpha-glucosidase: LC55x_0529, LC55x_1552.
- Melibiose => D-Galactose + D-Glucose. Melibiose + H2O <=> D-Galactose + D-Glucose (R01101, EC 3.2.1.22). Catalysed by alpha-galactosidase: LC55x_2847.
- Stachyose => D-Galactose + Raffinose. Stachyose + H2O <=> Raffinose + D-Galactose (R03634, EC 3.2.1.22). Catalysed by alpha-galactosidase: LC55x_2847.
- D-Gal alpha 1->6D-Gal alpha 1->6D-Glucose => Melibiose + D-Galactose. D-Gal alpha 1->6D-Gal alpha 1->6D-Glucose + H2O <=> D-Galactose + Melibiose (R05549, EC 3.2.1.22). Catalysed by alpha-galactosidase: LC55x_2847.
- D-Glucose 1-phosphate <=> UDP-glucose. UTP + D-Glucose 1-phosphate <=> Diphosphate + UDP-glucose (R00289, EC 2.7.7.9). Catalysed by UTP--glucose-1-phosphate uridylyltransferase: galU (LC55x_2322).
- D-Glucose 1-phosphate <=> alpha-D-Glucose 6-phosphate (R00959, EC 5.4.2.2). Catalysed by phosphoglucomutase: pgm (LC55x_5555); phosphomannomutase / phosphoglucomutase: LC55x_0435.
- 3-beta-D-Galactosyl-sn-glycerol <=> Glycerol + D-Galactose. 3-beta-D-Galactosyl-sn-glycerol + H2O <=> D-Galactose + Glycerol (R01104, EC 3.2.1.22). Catalysed by alpha-galactosidase: LC55x_2847.
- Epimelibiose <=> D-Mannose + D-Galactose. Epimelibiose + H2O <=> D-Mannose + D-Galactose (R01329, EC 3.2.1.22). Catalysed by alpha-galactosidase: LC55x_2847.
- Melibiitol <=> D-Sorbitol + D-Galactose. Melibiitol + H2O <=> D-Sorbitol + D-Galactose (R02926, EC 3.2.1.22). Catalysed by alpha-galactosidase: LC55x_2847.
- D-Galactosamine 6-phosphate => D-Tagatose 6-phosphate. D-Galactosamine 6-phosphate + H2O <=> D-Tagatose 6-phosphate + Ammonia (R08365, EC 3.5.99.-). Catalysed by D-galactosamine 6-phosphate deaminase/isomerase: LC55x_1551.

## Compounds on the reference map, across all species
UDP-glucose; D-Glucose; UDP-alpha-D-galactose; D-Fructose 6-phosphate; Sucrose; D-Fructose; D-Glucose 1-phosphate; Glycerone phosphate; Glycerol; D-Glyceraldehyde 3-phosphate; D-Galactose; myo-Inositol; D-Mannose; Lactose; alpha-D-Glucose; alpha-D-Galactose 1-phosphate; Raffinose; D-Glyceraldehyde; alpha-D-Glucose 6-phosphate; D-Sorbitol; D-Tagatose; D-Galactonate; alpha-D-Galactose; D-Tagatose 6-phosphate; D-Galactose 6-phosphate; N-Acetyl-D-galactosamine; 2-Dehydro-3-deoxy-D-galactonate; alpha-D-Galactosyl-(1->3)-1D-myo-inositol; 2-Dehydro-3-deoxy-6-phospho-D-galactonate; Stachyose; Galactitol; D-Galactosamine; D-Galactono-1,5-lactone; D-Galactono-1,4-lactone; UDP-alpha-D-galactofuranose; D-Tagatose 1,6-bisphosphate; Lactose 6'-phosphate; Melibiitol; Epimelibiose; 3-beta-D-Galactosyl-sn-glycerol; Melibiose; D-Gal alpha 1->6D-Gal alpha 1->6D-Glucose; Galactan; Galactitol 1-phosphate; N-Acetyl-D-galactosamine 6-phosphate; D-Galactosamine 6-phosphate

## Modules complete in this genome
- Galactonate degradation, De Ley-Doudoroff pathway, galactonate => glycerate-3P (M00552)

## Related pathways
- Glycolysis / Gluconeogenesis; Pentose phosphate pathway; Pentose and glucuronate interconversions; Fructose and mannose metabolism; Amino sugar and nucleotide sugar metabolism
